Thiamine diphosphate biosynthesis in Cohnella pontilimi

Class: Cofactor biosynthesis. Proteins placed by automatic annotation (unreviewed entries).

Sub-pathway: thiamine diphosphate from thiamine phosphate
Step 1 of 1: thiamine-phosphate kinase (EC 2.7.4.16). Genes: thiL (E5161_07745, A0A4U0FCU8)
  thiamine phosphate + ATP = thiamine diphosphate + ADP [RHEA:15913]

Not placed at a step:
Member: tRNA uracil 4-sulfurtransferase (EC 2.8.1.4). Genes: thiI (E5161_05810, A0A4U0FIW9)
  [ThiI sulfur-carrier protein]-S-sulfanyl-L-cysteine + a uridine in tRNA + 2 reduced [2Fe-2S]-[ferredoxin] + ATP + H(+) = [ThiI sulfur-carrier protein]-L-cysteine + a 4-thiouridine in tRNA + 2 oxidized [2Fe-2S]-[ferredoxin] + AMP + diphosphate [RHEA:24176]
  [ThiS sulfur-carrier protein]-C-terminal Gly-Gly-AMP + S-sulfanyl-L-cysteinyl-[cysteine desulfurase] + AH2 = [ThiS sulfur-carrier protein]-C-terminal-Gly-aminoethanethioate + L-cysteinyl-[cysteine desulfurase] + A + AMP + 2 H(+) [RHEA:43340]
Member: aminopyrimidine aminohydrolase (EC 3.5.99.2). Genes: pqqC (E5161_08180, A0A4V5LSE8)
  4-amino-5-aminomethyl-2-methylpyrimidine + H2O = 4-amino-5-hydroxymethyl-2-methylpyrimidine + NH4(+) [RHEA:31799]
  thiamine + H2O = 5-(2-hydroxyethyl)-4-methylthiazole + 4-amino-5-hydroxymethyl-2-methylpyrimidine + H(+) [RHEA:17509]
